16bestgem Ascophyllum nodosum MALE: glyoxylate cycle
Organism: Ascophyllum nodosum
4 reactions and 12 genes.

reaction | equation | compartment | EC | gene rule | PMID
ICL | D-threo-isocitrate ⇌ glyoxylate + succinate | cytosol | - | (A_nodosum_M_contig696_33_1 and A_nodosum_M_contig696_34_1) or (A_nodosum_M_contig696_34_1) or (A_nodosum_M_contig1148_26_1) or (A_nodosum_M_contig696_33_1) or (A_nodosum_M_contig6113_4_1) | -
L-Malate glyoxylate-lyase (CoA-acetylating) | acetyl-CoA + H2O + glyoxylate → H+ + (S)-malate + CoA | cytosol | - | predicted_F_serratus_M_contig2415_7692_1_vs_A-nodosum_M_contig743 | -
(S)-malate:NAD+ oxidoreductase | (S)-malate + NAD+ ⇌ oxaloacetate + NADH + H+ | cytosol | - | (A_nodosum_M_contig17_89_3) or (A_nodosum_M_contig483_27_2) or (A_nodosum_M_contig2356_10_1) or (A_nodosum_M_contig1587_6_2) or (A_nodosum_M_contig116_25_3) or (A_nodosum_M_contig483_27_2 and A_nodosum_M_contig116_25_3) | -
Citrate oxaloacetate-lyase ((pro-3S)-CH2COO- -> acetyl-CoA) | acetyl-CoA + H2O + oxaloacetate → citrate + CoA + H+ | cytosol | - | (A_nodosum_M_contig1368_13_1) or (A_nodosum_M_contig828_2_2) | -